# ABC transporters - Amycolatopsis nalaikhensis
KEGG pathway anw02010
Organism: Amycolatopsis nalaikhensis (Prokaryotes > Bacteria > Actinomycetota > Amycolatopsis)
Projected from a reference pathway through KEGG orthologs, so not all of it need apply to this organism.
Only part of this genome's gene assignments is listed here.
Class: Environmental Information Processing > Membrane transport

The ATP-binding cassette (ABC) transporters form one of the largest known protein families, and are widespread in bacteria, archaea, and eukaryotes. They couple ATP hydrolysis to active transport of a wide variety of substrates such as ions, sugars, lipids, sterols, peptides, proteins, and drugs. The structure of a prokaryotic ABC transporter usually consists of three components; typically two integral membrane proteins each having six transmembrane segments, two peripheral proteins that bind and hydrolyze ATP, and a periplasmic (or lipoprotein) substrate-binding protein. Many of the genes for the three components form operons as in fact observed in many bacterial and archaeal genomes. On the other hand, in a typical eukaryotic ABC transporter, the membrane spanning protein and the ATP-binding protein are fused, forming a multi-domain protein with the membrane-spanning domain (MSD) and the nucleotide-binding domain (NBD).

[Interactions and regulation (reference wiring, genes placed by orthology)]
- Key: -> activation, -| inhibition, => induced expression, =| repressed expression, --- binding, -+- dissociation, ..> indirect effect, -/- lost interaction, ... state change.
- Orthophosphate is linked to the complex of pstA + pstC (relation type not given)
- Alkanesulfonate is linked to QP939_12215 [ssuA] (relation type not given)
- Lipo-oligosaccharide is linked to QP939_29695 [nodI] (relation type not given)
- Molybdate is linked to modA (relation type not given)
- Maltose/Maltodextrin is linked to ugpC (relation type not given)
- Betaine/Choline/L-Proline is linked to QP939_22805 [opuC] (relation type not given)
- Galactose oligosaccharide/Cyclomaltodextrin/Maltodextrin is linked to ugpC (relation type not given)
- L-Valine/L-Leucine/L-Isoleucine is linked to the complex of QP939_35405 [livF] + QP939_32015 [livM] (relation type not given)
- Melibiose/Raffinose/Isomaltotriose is linked to the complex of ugpC + QP939_41160 [msmG] (relation type not given)
- Mannitol/D-Sorbitol is linked to ugpC (relation type not given)
- Sucrose/Maltose/alpha,alpha-Trehalose is linked to ugpC (relation type not given)
- Oligopeptide is linked to QP939_00740 [oppA] (relation type not given)
- Cellobiose is linked to the complex of ugpC + QP939_21915 [cebG] + QP939_21905 [cebE]/QP939_37920 [cebE] (relation type not given)
- alpha-1,5-L-Arabinobiose/alpha-1,5-L-Arabinotriose/alpha-1,5-L-Arabinotetraose is linked to ugpC (relation type not given)
- Chitobiose is linked to ugpC (relation type not given)
- Phospholipid is linked to the complex of QP939_01970 [mlaE] + QP939_02005 [mlaD] group (QP939_02005 [mlaD], QP939_09325 [mlaD], QP939_09330 [mlaD], QP939_26410 [mlaD]) (relation type not given)
- Coelichelin/Fe-enterobactin is linked to QP939_38730 [fepC] (relation type not given)
- D-Glucose/D-Mannose is linked to ugpC (relation type not given)
- D-Xylose is linked to QP939_49465 [xylH] (relation type not given)
- AI-2/D-Ribose/D-Xylose is linked to QP939_42380 [rbsB] (relation type not given)
- D-Rhamnose is linked to rhaS (relation type not given)

[Genes]
- QP939_35405: ABC transporter ATP-binding protein [K01996]
- QP939_32015: branched-chain amino acid ABC transporter permease [K01998]
- modA (QP939_18365): molybdate transport system substrate-binding protein [K02020]
- pstC (QP939_15675): phosphate transport system permease protein [K02037]
- pstA (QP939_15680): phosphate transport system permease protein [K02038]
- QP939_01970: ABC transporter permease [K02066]
- QP939_02005: MlaD family protein [K02067]
- QP939_09325: MCE family protein [K02067]
- QP939_09330: MCE family protein [K02067]
- QP939_26410: MlaD family protein [K02067]
- QP939_22805: ABC transporter substrate-binding protein [K05845]
- QP939_29695: ABC transporter ATP-binding protein [K09695]
- ftsX (QP939_06230): cell division transport system permease protein [K09811]
- ftsE (QP939_06235): cell division transport system ATP-binding protein [K09812]
- ugpC (QP939_07140): multiple sugar transport system ATP-binding protein [K10112; EC 7.5.2.-]
- ugpC (QP939_08205): multiple sugar transport system ATP-binding protein [K10112; EC 7.5.2.-]
- ugpC (QP939_08885): multiple sugar transport system ATP-binding protein [K10112; EC 7.5.2.-]
- QP939_41160: carbohydrate ABC transporter permease [K10119]
- QP939_21905: extracellular solute-binding protein [K10240]
- QP939_37920: extracellular solute-binding protein [K10240]
- QP939_21915: carbohydrate ABC transporter permease [K10242]
- QP939_42380: sugar ABC transporter substrate-binding protein [K10439]
- QP939_49465: ABC transporter permease [K10544]
- chvE (QP939_41735): putative multiple sugar transport system substrate-binding protein [K10546]
- gguB (QP939_41725): putative multiple sugar transport system permease protein [K10547]
- gguA (QP939_41730): putative multiple sugar transport system ATP-binding protein [K10548; EC 7.5.2.-]
- rhaS (QP939_40925): rhamnose transport system substrate-binding protein [K10559]
- QP939_12215: ABC transporter substrate-binding protein [K15553]
- QP939_00740: ABC transporter substrate-binding protein [K15580]
- cydC (QP939_07300): ATP-binding cassette, subfamily C, bacterial CydC [K16012]
- cydD (QP939_07295): ATP-binding cassette, subfamily C, bacterial CydD [K16013]
- cydC (QP939_12775): ATP-binding cassette, subfamily C, bacterial CydCD [K16014]
- cydD (QP939_36010): ATP-binding cassette, subfamily C, bacterial CydCD [K16014]
- QP939_38730: ABC transporter ATP-binding protein [K23188; EC 7.2.2.17, 7.2.2.-]
